Amino Acid Metabolism in Agreia bicolorata VKM Ac 1804
Subsystem of EMBL GEMs Agreia bicolorata VKM Ac 1804, a genome-scale metabolic model of Agreia bicolorata VKM Ac 1804. It holds 4 reactions and 7 genes.
The model file names no subsystems; reactions are grouped by the subsystem or pathway that their identifiers have in BiGG, VMH, KEGG or MetaCyc, so a group may be only a fragment of its pathway.

1. L-alanine dehydrogenase (ALAD_L), EC 1.4.1.1
   L-Alanine + H2O + NAD+ => H+ + NADH + Ammonium + Pyruvate  (cytosol)
   Genes: WP_044439519.1 or WP_044441578.1

2. Pyridoxal-5-phosphate synthase (PLPS)
   Glyceraldehyde 3-phosphate + L-Glutamine + Alpha-D-Ribose 5-phosphate => L-Glutamate + H+ + 3 H2O + Phosphate + Pyridoxal 5'-phosphate  (cytosol)
   Genes: WP_044438421.1 and WP_044438422.1

3. Ornithine transacetylase (ORNTAC), EC 2.3.1.35
   N2-Acetyl-L-ornithine + L-Glutamate <=> N-Acetyl-L-glutamate + Ornithine  (cytosol)
   Genes: WP_044443039.1 or WP_044443604.1

4. PUTA3, EC 1.2.1.88
   L-Glutamate 5-semialdehyde + H2O + NAD+ => L-Glutamate + 2 H+ + NADH  (cytosol)
   Genes: WP_084605984.1

Genes: WP_044439519.1, WP_044441578.1, WP_044443039.1, WP_044443604.1, WP_044438421.1, WP_044438422.1, WP_084605984.1